A KEGG organism pathway
Organism: Cotesia glomerata (Eukaryotes > Animals > Insects > Hymenoptera)
Projected from a reference pathway through KEGG orthologs, so not all of it need apply to this organism.
Only part of this genome's gene assignments is listed here.

[Reactions]
- UDP-alpha-D-galactose + Procollagen 5-hydroxy-L-lysine <=> UDP + 5-(D-Galactosyloxy)-L-lysine-procollagen (R03380, EC 2.4.1.50). Catalysed by collagen beta-1,O-galactosyltransferase: 123266834.
- UDP-N-acetyl-D-galactosamine + [Protein]-L-serine <=> UDP + Tn antigen (R05907, EC 2.4.1.41). Catalysed by polypeptide N-acetylgalactosaminyltransferase: Pgant7 (123266937).
- UDP-D-galactose + Tn antigen <=> UDP + Thomsen-Friedenreich antigen (R05908, EC 2.4.1.122). Catalysed by glycoprotein-N-acetylgalactosamine 3-beta-galactosyltransferase: C1GalTA (123264966), 123275420.
- UDP-D-xylose + G13051 <=> UDP + G03532 (R09290, EC 2.4.2.42). Catalysed by UDP-D-xylose:beta-D-glucoside alpha-1,3-D-xylosyltransferase: shams (123261933).
- GDP-L-fucose + [Protein]-L-serine <=> GDP + G13052 (R09295, EC 2.4.1.221). Catalysed by peptide-O-fucosyltransferase: O-fut1 (123272987).
- UDP-N-acetyl-D-glucosamine + G13052 <=> UDP + G13053 (R09296, EC 2.4.1.222). Catalysed by fringe: fng (123269289).
- UDP-N-acetyl-D-glucosamine + [Protein]-L-serine <=> UDP + G12573 (R09304, EC 2.4.1.255). Catalysed by protein O-GlcNAc transferase: sxc (123267825); EGF domain-specific O-GlcNAc transferase: Eogt (123266806).
- UDP-D-glucose + [Protein]-L-serine <=> UDP + G13051 (R09315, EC 2.4.1.376). Catalysed by EGF-domain serine glucosyl/xylosyltransferase: 123263457.
- UDP-D-glucose + G13052 <=> UDP + G10981 (R09316, EC 2.4.1.-). Catalysed by UDP-glucose:O-linked fucose beta-1,3-glucosyltransferase: 123265443.
- UDP-D-glucuronate + Thomsen-Friedenreich antigen <=> UDP + Glucuronylated core 1 glycans (linear) (R12482, EC 2.4.1.135). Catalysed by beta-1,3-glucuronyltransferase P: GlcAT-P (123260036).

[Other genes on the map]
- FucTB (123275077): peptide-O-fucosyltransferase [K09669; EC 2.4.1.221]

This pathway is Other types of O-glycan biosynthesis - Cotesia glomerata.
KEGG pathway cglo00514
Class: Metabolism > Glycan biosynthesis and metabolism
